Exchange and demand reactions in Mycobacterium mucogenicum CSUR P2099
Subsystem of EMBL GEMs Mycobacterium mucogenicum CSUR P2099, a genome-scale metabolic model of Mycobacterium mucogenicum CSUR P2099. It holds 155 reactions.

Boundary reactions, extracellular space, both ways: D-Glucose; H2O; H+; 2-Phosphoglycolate; L-Leucine; 3-Methylbutanoic acid; 3-Oxoadipate; 4-Hydroxybenzaldehyde; 4-Hydroxybenzoate; Chloride; L-alanine-D-glutamate-meso-2,6-diaminoheptanedioate-D-alanine; L Arabinitol; 4-Aminobutanoate; Acetoacetate; Acetaldehyde; Acetate; Choline; Phosphate; Acetyl-cystine-bimane; Adenosine; Inosine; Ammonium; Acetamide; Agmatine; 2-Oxoglutarate; L-Malate; L-Asparagine; D-Alanine; L-Glutamine; Glycine; L-Serine; L-Threonine; L-Arginine; Allantoin; Cys-Gly; Maltose; Amylose (n=300 repeat units, alpha-1,4-glc); N-Acetyl-D-glucosamine(anhydrous)N-Acetylmuramic acid; Fe3+; L-Lysine; Ornithine; L-Aspartate; L-Phenylalanine; Arsenite; Arsenate; Potassium; L-Proline; Beta-Alanine; Cellobiose; Methanol; Bimane; Butanol; Butanesulfonate; Butanesulfonate; Butyrate (n-C4:0); Benzyl alcohol; Benzoate; Calcium; Choline sulfate; Citrate; Magnesium; Mn2+; Co2+; Zinc; Succinate; Formate; Oxalate; CO2; L-Carnitine; Cytosine; Crotonobetaine; Cu2+; Cyanate; O2; L-Glutamate; Cytidine; Deoxyadenosine; Decanoate (n-C10:0); D-Serine; D-Galacturonate; Ethanolamine; Ethanesulfonate; Ethanesulfonate; Ethanol; H2; Fe2+; Enterochelin; D-Fructose; Fumarate; D-Galactose; Reduced glutathione; D-Glucarate; D-Glucuronate; Glycerol 3-phosphate; Glycine betaine; Glycogen (n=1500 repeat units) (glc alpha 1,4/6 glc); Glycerol; Guanosine; Guanine; Hydrogen sulfide; 3-hydroxycinnamic acid; Protoheme; Hexanesulfonate; L-Histidine; 4-Hydroxyphenylacetate; 3-(3-hydroxy-phenyl)propionate; Hypoxanthine; Taurine; Isocitrate; Indole 3 acetaldehyde; L-Isoleucine; Isethionic acid; Isethionate; Lactose; L-Cysteate; L-Lactate; Maltoheptaose; Mannotetraose; Undecaprenyl-diphospho-N-acetylmuramoyl-(N-acetylglucosamine)-L-ala-D-glu-meso-2,6-diaminopimeloyl-D-ala-D-ala; Undecaprenyl diphosphate; Methanesulfonate; Nitrite; Nitrate; Nitric oxide; Oxaloacetate; Undecaprenyl diphosphate galactose-rhamnose-mannose-abequose-acetyl; Octanoate (n-C8:0); Orotate; Phthiocerol dimycocerosate A (Mtb); (R)-Pantothenate; Propionate (n-C3:0); Pyridoxine; Pyruvate; Sulfate; Urate; L-Tryptophan; L-Tyrosine; L-Valine; Spermidine; D-Ribose; Salmochelin-S4; D-Sorbitol; Shikimate; Sulfur; Sulfoacetate; Sulfoacetate; Toluene; Trehalose; Thiosulfate; Undecaprenyl phosphate.
Boundary reactions, extracellular space, both ways: Uracil; Xanthine; Xanthosine.
Boundary reactions, cytosol, leaves the system: 4-Hydroxy-benzyl alcohol; Siroheme.